A KEGG organism pathway
Organism: Mastomys coucha (southern multimammate mouse) (Eukaryotes > Animals > Mammals > Rodents)
Genes are placed on KEGG's reference pathway by orthology. The organism may not use every step.

[Interactions and regulation (reference wiring, genes placed by orthology)]
- Prnp changes state to Prnp.
- Prnp binds Ncam1/Ncam2 and Lamc1.
- Prnp activates Stip1 and Fyn.
- Prnp indirectly activates Sod1.
- Prnp indirectly inhibits Bax.
- Stip1 activates 3',5'-Cyclic AMP.
- 3',5'-Cyclic AMP activates Prkaca/Prkacb.
- Prnp binds Hspa5.
- Calcium cation activates Ppp3cc group (Ppp3cc, Ppp3cb, Ppp3ca, Ppp3r1, Ppp3r2).
- Ppp3cc group activates Bad by dephosphorylation.
- Prnp inhibits Hspa5.
- Prnp indirectly activates Ryr1/Ryr2/Ryr3 and Itpr1/Itpr2/Itpr3.
- Hspa5 inhibits Eif2ak3.
- Eif2ak3 activates Eif2s1.
- Eif2s1 activates Atf4.
- Atf4 induces expression of Ddit3.
- 116073421 [CASP12] activates Casp3.
- Prnp inhibits Cacna1b group (Cacna1b, Cacna1c, Cacna1d, Cacna1f, Cacna1s).
- Prnp inhibits the complex of Psma6 group (Psma6, Psma2, Psma4, Psma8, Psma7, Psma5, Psma1, Psma3, Psmb6, Psmb7, Psmb3, Psmb2, Psmb5, Psmb1, Psmb4) + Psmc2 group (Psmc2, Psmc1, Psmc4, Psmc6, Psmc3, Psmc5, Psmd2, Psmd1, Psmd3, Psmd9, Psmd12, Psmd11, Psmd6, Psmd7, Psmd13, Psmd4, Psmd14, Psmd8, Adrm1, Sem1).
- Apaf1 activates Casp9.
- Casp9 activates Casp3.
- 116090342 [CYC]/116098897 [CYC] activates Casp9.
- Prnp changes state to Prnp.
- Prnp changes state to Prnp.
- Prnp indirectly activates Notch1.
- Prnp activates Cav1/Cav2/Cav3.
- Cav1/Cav2/Cav3 activates Fyn.
- Fyn activates Pik3cb group (Pik3cb, Pik3ca, Pik3cd, Pik3r2, Pik3r1, Pik3r3).
- Pik3cb group activates Prkcd.
- Prkcd activates the complex of Cybb + 116070330 [CYBA] + Ncf1 + Ncf2 + Rac1/Rac2 + Ncf4.
- The complex of Cybb + 116070330 [CYBA] + Ncf1 + Ncf2 + Rac1/Rac2 + Ncf4 activates Mapk6/Mapk1/Mapk3.
- The complex of Cybb + 116070330 [CYBA] + Ncf1 + Ncf2 + Rac1/Rac2 + Ncf4 activates Hydrogen peroxide/Superoxide.
- Mapk6/Mapk1/Mapk3 activates Creb1 group (Creb1, Atf2, Atf4, Creb3l3, Creb3l1, Creb3l4, Creb3, Creb3l2, Creb5, Atf6b).
- Creb1 group induces expression of Egr1.
- Egr1 induces expression of Ccl5.
- Prnp activates Gsk3b and Csnk2a2/Csnk2a1/Csnk2b.
- Csnk2a2/Csnk2a1/Csnk2b inhibits Kif5a group (Kif5a, Kif5b, Kif5c, Klc4, Klc1, Klc3, Klc2) by phosphorylation.
- Gsk3b inhibits Kif5a group by phosphorylation.

[Genes]
- Mapk10 (116067982): mitogen-activated protein kinase 10 isoform X1 [K04440; EC 2.7.11.24]
- 116068035: solute carrier family 25 (mitochondrial adenine nucleotide translocator), member 4/5/6/31 [K05863]
- 116068251: cytochrome c oxidase subunit 6a [K02266]
- Psmd9 (116068387): 26S proteasome non-ATPase regulatory subunit 9 [K06693]
- Rac1 (116068714): ras-related C3 botulinum toxin substrate 1 [K04392]
- 116068749: solute carrier family 25 (mitochondrial adenine nucleotide translocator), member 4/5/6/31 [K05863]
- Vdac3 (116069012): voltage-dependent anion-selective channel protein 3 isoform X1 [K15041]
- Slc25a4 (116069234): ADP/ATP translocase 1 [K05863]
- Casp3 (116069240): caspase-3 [K02187; EC 3.4.22.56]
- Cybb (116069354): NADPH oxidase 2 [K21421; EC 1.-.-.-]
- Ndufa13 (116069436): NADH dehydrogenase [ubiquinone] 1 alpha subcomplex subunit 13 [K11353]
- Pik3r2 (116069491): phosphatidylinositol 3-kinase regulatory subunit beta [K02649]
- 116069534: ubiquinol-cytochrome c reductase subunit 9 [K00419]
- Cacna1s (116069682): voltage-dependent L-type calcium channel subunit alpha-1S [K04857]
- Ndufb7 (116069684): NADH dehydrogenase [ubiquinone] 1 beta subcomplex subunit 7 [K03963]
- Prkaca (116069698): cAMP-dependent protein kinase catalytic subunit alpha isoform X1 [K04345; EC 2.7.11.11]
- Csnk2a2 (116069938): casein kinase II subunit alpha' isoform X1 [K03097; EC 2.7.11.1]
- Psmd7 (116070128): 26S proteasome non-ATPase regulatory subunit 7 isoform X1 [K03038]
- 116070294: cytochrome c oxidase subunit 4 [K02263]
- 116070330: cytochrome b-245, alpha polypeptide [K08009]
- Tubb3 (116070367): tubulin beta-3 chain [K07375]
- 116071167: cytochrome c oxidase subunit 7b [K02271]
- Ppp3r1 (116071362): calcineurin subunit B type 1 isoform X1 [K06268]
- 116071976: cytochrome c oxidase subunit 5a [K02264]
- 116073065: ubiquinol-cytochrome c reductase core subunit 1 [K00414]
- Ndufb11 (116073091): NADH dehydrogenase [ubiquinone] 1 beta subcomplex subunit 11, mitochondrial [K11351]
- Sdhd (116073180): succinate dehydrogenase [ubiquinone] cytochrome b small subunit, mitochondrial [K00237]
- Hspa8 (116073211): heat shock cognate 71 kDa protein [K03283]
- 116073347: cytochrome c oxidase subunit 7a [K02270]
- 116073421: caspase 12 [K04741; EC 3.4.22.-]
- Mapk6 (116073648): mitogen-activated protein kinase 6 [K04371; EC 2.7.11.24]
- Psma4 (116073836): proteasome subunit alpha type-4 [K02728; EC 3.4.25.1]
- Ncam1 (116073852): neural cell adhesion molecule 1 isoform X1 [K06491]
- Pik3cb (116073929): phosphatidylinositol 4,5-bisphosphate 3-kinase catalytic subunit beta isoform isoform X1 [K00922; EC 2.7.1.153]
- Tubb4a (116074272): tubulin beta-4A chain [K07375]
- Tnf (116074547): tumor necrosis factor isoform X1 [K03156]
- Fyn (116074574): tyrosine-protein kinase Fyn [K05703; EC 2.7.10.2]
- 116074595: ubiquinol-cytochrome c reductase cytochrome c1 subunit [K00413]
- Tubb (116074609): tubulin beta chain [K07375]
- Hspa1l (116074790): heat shock 70 kDa protein 1-like [K03283]
- Klc4 (116074836): kinesin light chain 4 isoform X1 [K10407]
- Ndufa11 (116074922): NADH dehydrogenase [ubiquinone] 1 alpha subcomplex subunit 11 [K03956]
- Csnk2b (116074950): casein kinase II subunit beta isoform X1 [K03115]
- Atf6b (116075007): cyclic AMP-dependent transcription factor ATF-6 beta [K09049]
- 116075039: heat shock 70 kDa protein 1A [K03283]
- Mapk13 (116075101): mitogen-activated protein kinase 13 [K04441; EC 2.7.11.24]
- Ndufv3 (116075130): NADH dehydrogenase [ubiquinone] flavoprotein 3, mitochondrial isoform X1 [K03944]
- Mcu (116075282): calcium uniporter protein, mitochondrial isoform X1 [K20858]
- Ncf4 (116075335): neutrophil cytosol factor 4 [K08012]
- 116075389: tubulin beta chain-like [K07375]
- Rac2 (116075508): ras-related C3 botulinum toxin substrate 2 isoform X1 [K07860]
- Mapk14 (116075516): mitogen-activated protein kinase 14 isoform X1 [K04441; EC 2.7.11.24]
- Itpr3 (116075536): inositol 1,4,5-trisphosphate receptor type 3 isoform X1 [K04960]
- Ndufs7 (116075723): NADH dehydrogenase [ubiquinone] iron-sulfur protein 7, mitochondrial [K03940; EC 7.1.1.2]
- 116075740: ubiquinol-cytochrome c reductase subunit 10 [K00420]
- Apaf1 (116075741): apoptotic protease-activating factor 1 [K02084]
- Kif5a (116076048): kinesin heavy chain [K10396; EC 5.6.1.3]
- Grin3b (116076095): glutamate receptor ionotropic, NMDA 3B [K05214]
- Atf4 (116076129): cyclic AMP-dependent transcription factor ATF-4 [K04374]
- Atp5f1b (116076143): ATP synthase subunit beta, mitochondrial [K02133; EC 7.1.2.2]
- Coxfa4l2 (116076179): NADH dehydrogenase [ubiquinone] 1 alpha subcomplex subunit 4-like 2 [K03948]
- Ndufa12 (116076188): NADH dehydrogenase [ubiquinone] 1 alpha subcomplex subunit 12 [K11352]
- Creb3l3 (116076210): cyclic AMP-responsive element-binding protein 3-like protein 3 [K09048]
- Ndufa7 (116076307): NADH dehydrogenase [ubiquinone] 1 alpha subcomplex subunit 7 [K03951]
- Ddit3 (116076417): DNA damage-inducible transcript 3 protein [K04452]
- Atp5f1d (116076583): ATP synthase subunit delta, mitochondrial isoform X1 [K02134]
- Ndufa6 (116076712): NADH dehydrogenase [ubiquinone] 1 alpha subcomplex subunit 6 [K03950]
- Psmc5 (116076748): 26S proteasome regulatory subunit 8 [K03066]
- Mapk9 (116076765): mitogen-activated protein kinase 9 isoform X1 [K04440; EC 2.7.11.24]
- Psmb6 (116077049): proteasome subunit beta type-6 [K02738; EC 3.4.25.1]
- Atp5mc1 (116077055): ATP synthase F(0) complex subunit C1, mitochondrial [K02128]
- Ndufb10 (116077266): NADH dehydrogenase [ubiquinone] 1 beta subcomplex subunit 10 [K03966]
- Psmd11 (116077281): 26S proteasome non-ATPase regulatory subunit 11 [K03036]
- 116077290: ubiquinol-cytochrome c reductase subunit 8 [K00418]
- Ndufa1 (116077484): NADH dehydrogenase [ubiquinone] 1 alpha subcomplex subunit 1 [K03945]
- Ccl5 (116077650): C-C motif chemokine 5 [K12499]
- Mapk11 (116077765): mitogen-activated protein kinase 11 isoform X1 [K04441; EC 2.7.11.24]
- Mapk12 (116077791): mitogen-activated protein kinase 12 isoform X1 [K04441; EC 2.7.11.24]
- Atp5pd (116077859): ATP synthase subunit d, mitochondrial [K02138]
- Psmd12 (116077868): 26S proteasome non-ATPase regulatory subunit 12 [K03035]
- Psmd3 (116077881): 26S proteasome non-ATPase regulatory subunit 3 [K03033]
- Grin2c (116078169): glutamate receptor ionotropic, NMDA 2C isoform X1 [K05211]
- Psmb3 (116078462): proteasome subunit beta type-3 [K02735; EC 3.4.25.1]
- Vdac1 (116078655): voltage-dependent anion-selective channel protein 1 [K05862]
- Psmb1 (116079278): proteasome subunit beta type-1 [K02732; EC 3.4.25.1]
- Psmc1 (116079645): 26S proteasome regulatory subunit 4 [K03062]
- Ndufb1 (116079733): NADH dehydrogenase [ubiquinone] 1 beta subcomplex subunit 1 [K03957]
- Eif2s1 (116080060): eukaryotic translation initiation factor 2 subunit 1 [K03237]
- Psma6 (116080102): proteasome subunit alpha type-6 isoform X1 [K02730; EC 3.4.25.1]
- Psma3 (116080165): proteasome subunit alpha type-3 isoform X1 [K02727; EC 3.4.25.1]
- 116080263: cytochrome c oxidase subunit 8 [K02273]
- Cox7a2l (116080462): cytochrome c oxidase subunit 7a [K02270]
- Atp5mc2 (116080645): ATP synthase F(0) complex subunit C2, mitochondrial isoform X1 [K02128]
- Klc1 (116080751): kinesin light chain 1 isoform X1 [K10407]
- 116080991: NADH dehydrogenase (ubiquinone) 1 alpha subcomplex subunit 5 [K03949]
- Ryr2 (116081429): ryanodine receptor 2 isoform X1 [K04962]
- Psma2 (116081974): proteasome subunit alpha type-2 [K02726; EC 3.4.25.1]
- 116082198: cytochrome b-c1 complex subunit Rieske, mitochondrial [K00411; EC 7.1.1.8]
- 116082347: ubiquinol-cytochrome c reductase subunit 7 [K00417]
- 116082439: cytochrome c oxidase subunit 6c [K02268]
- 116082579: F-type H+-transporting ATPase subunit gamma [K02136]
- Tubal3 (116082583): tubulin alpha chain-like 3 [K07374]
- Ndufb9 (116082796): NADH dehydrogenase [ubiquinone] 1 beta subcomplex subunit 9 isoform X1 [K03965]
- Sdha (116083193): succinate dehydrogenase [ubiquinone] flavoprotein subunit, mitochondrial [K00234; EC 1.3.5.1]
- Ndufs6 (116083218): NADH dehydrogenase [ubiquinone] iron-sulfur protein 6, mitochondrial [K03939]
- C6 (116083233): complement component C6 [K03995]
- C7 (116083417): complement component C7 [K03996]
- 116083615: cytochrome c oxidase subunit 7c [K02272]
- Ndufs4 (116083700): NADH dehydrogenase [ubiquinone] iron-sulfur protein 4, mitochondrial [K03937]
- Pik3r1 (116083721): phosphatidylinositol 3-kinase regulatory subunit alpha isoform X1 [K02649]
- C9 (116083932): complement component C9 isoform X1 [K04000]
- Ppp3cc (116084124): serine/threonine-protein phosphatase 2B catalytic subunit gamma isoform isoform X1 [K04348; EC 3.1.3.16]
- Cacna1d (116084337): voltage-dependent L-type calcium channel subunit alpha-1D isoform X1 [K04851]
- Vdac2 (116084380): voltage-dependent anion-selective channel protein 2 [K15040]
- Psmc6 (116084504): 26S proteasome regulatory subunit 10B [K03064]
- Psmd6 (116084513): 26S proteasome non-ATPase regulatory subunit 6 isoform X1 [K03037]
- Ppif (116084704): peptidyl-prolyl cis-trans isomerase F, mitochondrial [K09565; EC 5.2.1.8]
- Ppp3cb (116084832): serine/threonine-protein phosphatase 2B catalytic subunit beta isoform isoform X1 [K04348; EC 3.1.3.16]
- Psmb5 (116084899): proteasome subunit beta type-5 [K02737; EC 3.4.25.1]
- Grin2a (116084963): glutamate receptor ionotropic, NMDA 2A [K05209]
- Mapk8 (116085336): mitogen-activated protein kinase 8 isoform X1 [K04440; EC 2.7.11.24]
- Prkcd (116085415): protein kinase C delta type isoform X1 [K06068; EC 2.7.11.13]
- Mapk1 (116085641): mitogen-activated protein kinase 1 [K04371; EC 2.7.11.24]
- Psmd2 (116085728): 26S proteasome non-ATPase regulatory subunit 2 [K03028]
- Ndufb4 (116085890): NADH dehydrogenase [ubiquinone] 1 beta subcomplex subunit 4 [K03960]
- Gsk3b (116085894): glycogen synthase kinase-3 beta isoform X1 [K03083; EC 2.7.11.26]
- Ncam2 (116086077): neural cell adhesion molecule 2 isoform X1 [K06491]
- Sod1 (116086109): superoxide dismutase [Cu-Zn] [K04565; EC 1.15.1.1]
- Atp5po (116086146): ATP synthase subunit O, mitochondrial [K02137]
- Kif5b (116086810): kinesin-1 heavy chain isoform X1 [K10396; EC 5.6.1.3]
- Psma8 (116086864): proteasome subunit alpha-type 8 [K02731; EC 3.4.25.1]
- Egr1 (116086984): early growth response protein 1 [K09203]
- Ndufa2 (116087026): NADH dehydrogenase [ubiquinone] 1 alpha subcomplex subunit 2 [K03946]
- Tubb6 (116087298): tubulin beta-6 chain [K07375]
- Atp5f1a (116087380): ATP synthase subunit alpha, mitochondrial [K02132]
- 116087988: cytochrome c oxidase subunit 7b [K02271]
- 116088312: cytochrome c oxidase subunit 5b [K02265]
- Ndufb3 (116088464): NADH dehydrogenase [ubiquinone] 1 beta subcomplex subunit 3 [K03959]
- Creb1 (116088513): cyclic AMP-responsive element-binding protein 1 isoform X1 [K05870]
- Psmd1 (116088686): 26S proteasome non-ATPase regulatory subunit 1 [K03032]
- Ndufa10 (116088778): NADH dehydrogenase [ubiquinone] 1 alpha subcomplex subunit 10, mitochondrial [K03954]
- Ndufv2 (116088857): NADH dehydrogenase [ubiquinone] flavoprotein 2, mitochondrial [K03943; EC 7.1.1.2]
- 116088942: tubulin alpha chain-like [K07374]
- Ndufs1 (116089452): NADH-ubiquinone oxidoreductase 75 kDa subunit, mitochondrial [K03934; EC 7.1.1.2]
- Cacna1b (116089786): voltage-dependent N-type calcium channel subunit alpha-1B isoform X1 [K04849]
- Tubb4b (116089797): tubulin beta-4B chain [K07375]
- Grin1 (116089804): glutamate receptor ionotropic, NMDA 1 isoform X1 [K05208]
- C8g (116089825): complement component C8 gamma chain isoform X1 [K03999]
- Notch1 (116089856): neurogenic locus notch homolog protein 1 [K02599]
- Hspa5 (116090044): endoplasmic reticulum chaperone BiP [K09490; EC 5.6.1.10]
- 116090054: complement component 5 [K03994]
- Ndufa8 (116090075): NADH dehydrogenase [ubiquinone] 1 alpha subcomplex subunit 8 [K03952]
- Psmb7 (116090105): proteasome subunit beta type-7 [K02739; EC 3.4.25.1]
- Kif5c (116090151): kinesin heavy chain [K10396; EC 5.6.1.3]
- Psmd14 (116090221): 26S proteasome non-ATPase regulatory subunit 14 [K03030]
- Atp5mc3 (116090323): ATP synthase F(0) complex subunit C3, mitochondrial [K02128]
- 116090342: cytochrome c [K08738]
- Ndufs3 (116090451): NADH dehydrogenase [ubiquinone] iron-sulfur protein 3, mitochondrial [K03936; EC 7.1.1.2]
- Psmc3 (116090454): 26S proteasome regulatory subunit 6A [K03065]
- Creb3l1 (116090490): cyclic AMP-responsive element-binding protein 3-like protein 1 [K09048]
- Ryr3 (116090647): ryanodine receptor 3 isoform X1 [K04963]
- Il1a (116090915): interleukin-1 alpha [K04383]
- Il1b (116090916): interleukin-1 beta [K04519]
- Prnp (116090968): major prion protein [K05634]
- Csnk2a1 (116091160): casein kinase II subunit alpha [K03097; EC 2.7.11.1]
- Slc25a5 (116091233): ADP/ATP translocase 2 [K05863]
- Tubb1 (116091502): tubulin beta-1 chain [K07375]
- Atp5f1e (116091503): ATP synthase subunit epsilon, mitochondrial [K02135]
- Psma7 (116091522): proteasome subunit alpha type-7 [K02731; EC 3.4.25.1]
- Adrm1 (116091526): proteasomal ubiquitin receptor ADRM1 [K06691]
- Atf2 (116091666): cyclic AMP-dependent transcription factor ATF-2 [K04450]
- 116092456: cytochrome c oxidase subunit 4 [K02263]
- Creb3l4 (116093212): cyclic AMP-responsive element-binding protein 3-like protein 4 isoform X1 [K09048]
- Psmb4 (116093378): proteasome subunit beta type-4 [K02736; EC 3.4.25.1]
- Psmd4 (116093388): 26S proteasome non-ATPase regulatory subunit 4 isoform X1 [K03029]
- Atp5pb (116093578): ATP synthase F(0) complex subunit B1, mitochondrial [K02127]
- Psma5 (116093624): proteasome subunit alpha type-5 [K02729; EC 3.4.25.1]
- Ppp3ca (116093830): serine/threonine-protein phosphatase 2B catalytic subunit alpha isoform isoform X1 [K04348; EC 3.1.3.16]
- Prkacb (116093928): cAMP-dependent protein kinase catalytic subunit beta isoform X1 [K04345; EC 2.7.11.11]
- Slc25a31 (116094815): ADP/ATP translocase 4 [K05863]
- Pik3ca (116095058): phosphatidylinositol 4,5-bisphosphate 3-kinase catalytic subunit alpha isoform isoform X1 [K00922; EC 2.7.1.153]
- Ndufb5 (116095068): NADH dehydrogenase [ubiquinone] 1 beta subcomplex subunit 5, mitochondrial [K03961]
- C8b (116095468): complement component C8 beta chain isoform X1 [K03998]
- C8a (116095470): complement component C8 alpha chain isoform X1 [K03997]
- 116095616: complement C1q subcomponent subunit A [K03986]
- Ndufb6 (116095820): NADH dehydrogenase [ubiquinone] 1 beta subcomplex subunit 6 [K03962]
- Creb3 (116095903): cyclic AMP-responsive element-binding protein 3 [K09048]
- Grin3a (116096011): glutamate receptor ionotropic, NMDA 3A isoform X1 [K05213]
- Ppp3r2 (116096012): calcineurin subunit B type 2 [K06268]
- 116096453: ubiquinol-cytochrome c reductase subunit 6 [K00416]
- Pik3r3 (116096465): phosphatidylinositol 3-kinase regulatory subunit gamma isoform X1 [K02649]
- Ndufs5 (116096591): NADH dehydrogenase [ubiquinone] iron-sulfur protein 5 [K03938]
- Psmb2 (116096647): proteasome subunit beta type-2 [K02734; EC 3.4.25.1]
- Sdhb (116096943): succinate dehydrogenase [ubiquinone] iron-sulfur subunit, mitochondrial [K00235; EC 1.3.5.1]
- Casp9 (116096967): caspase-9 [K04399; EC 3.4.22.62]
- Pik3cd (116097037): phosphatidylinositol 4,5-bisphosphate 3-kinase catalytic subunit delta isoform isoform X1 [K00922; EC 2.7.1.153]
- Il6 (116097436): interleukin-6 [K05405]
- Psmc2 (116097517): 26S proteasome regulatory subunit 7 [K03061]
- Cav3 (116098287): caveolin-3 [K12959]
- 116098456: tubulin alpha chain-like [K07374]
- Sem1 (116098557): 26S proteasome complex subunit SEM1 [K10881]
- Coxfa4 (116098581): cytochrome c oxidase subunit NDUFA4 [K03948]
- Cav2 (116098598): caveolin-2 isoform X1 [K12958]
- Cav1 (116098599): caveolin-1 isoform X1 [K06278]
- Ndufa5 (116098636): NADH dehydrogenase [ubiquinone] 1 alpha subcomplex subunit 5 [K03949]
- Creb3l2 (116098735): cyclic AMP-responsive element-binding protein 3-like protein 2 isoform X1 [K09048]
- Ndufb2 (116098773): NADH dehydrogenase [ubiquinone] 1 beta subcomplex subunit 2, mitochondrial [K03958]
- 116098897: cytochrome c [K08738]
- Creb5 (116098936): cyclic AMP-responsive element-binding protein 5 isoform X1 [K09047]
- 116098989: F-type H+-transporting ATPase subunit gamma [K02136]
- 116099029: voltage-dependent anion channel protein 1 [K05862]
- Eif2ak3 (116099053): eukaryotic translation initiation factor 2-alpha kinase 3 isoform X1 [K08860; EC 2.7.11.1]
- Itpr1 (116099362): inositol 1,4,5-trisphosphate receptor type 1 isoform X1 [K04958]
- Cacna1c (116099482): voltage-dependent L-type calcium channel subunit alpha-1C isoform X1 [K04850]
- Tuba8 (116099526): tubulin alpha-8 chain [K07374]
- 116099610: tubulin alpha-3 chain [K07374]
- Ndufa9 (116099623): NADH dehydrogenase [ubiquinone] 1 alpha subcomplex subunit 9, mitochondrial [K03953]
- Grin2b (116099710): glutamate receptor ionotropic, NMDA 2B [K05210]
- 116099794: tubulin alpha-3 chain [K07374]
- Itpr2 (116099798): inositol 1,4,5-trisphosphate receptor type 2 [K04959]
- Psmd8 (116100325): 26S proteasome non-ATPase regulatory subunit 8 [K03031]
- 116100436: cytochrome c oxidase subunit 7a [K02270]
- 116100918: cytochrome c oxidase subunit 6a [K02266]
- 116100960: cytochrome c oxidase subunit 8 [K02273]
- Ncf2 (116101207): neutrophil cytosol factor 2 [K08010]
- Lamc1 (116101239): laminin subunit gamma-1 [K05635]
- Psmd13 (116101375): 26S proteasome non-ATPase regulatory subunit 13 [K03039]
- Ndufa3 (116101528): NADH dehydrogenase [ubiquinone] 1 alpha subcomplex subunit 3 [K03947]
- 116101559: cytochrome c oxidase subunit 6b [K02267]
- Klc3 (116101752): kinesin light chain 3 [K10407]
- Psmc4 (116101900): 26S proteasome regulatory subunit 6B [K03063]
- Ryr1 (116101936): ryanodine receptor 1 isoform X1 [K04961]
- 116101988: cytochrome c oxidase subunit 6b [K02267]
- Bax (116102201): apoptosis regulator BAX isoform X1 [K02159]
- Grin2d (116102223): glutamate receptor ionotropic, NMDA 2D isoform X1 [K05212]
- Cacna1f (116102419): voltage-dependent L-type calcium channel subunit alpha-1F isoform X1 [K04853]
- Ndufc2 (116102591): NADH dehydrogenase [ubiquinone] 1 subunit C2 [K03968]
- Psma1 (116102829): proteasome subunit alpha type-1 [K02725; EC 3.4.25.1]
- 116102887: ubiquinol-cytochrome c reductase core subunit 2 [K00415]
- Ndufab1 (116102910): acyl carrier protein, mitochondrial [K03955]
- Mapk3 (116102969): mitogen-activated protein kinase 3 [K04371; EC 2.7.11.24]
- Hspa6 (116103294): LOW QUALITY PROTEIN: heat shock 70 kDa protein 6 [K03283]
- Ndufs8 (116103302): NADH dehydrogenase [ubiquinone] iron-sulfur protein 8, mitochondrial [K03941; EC 7.1.1.2]
- Ndufv1 (116103309): NADH dehydrogenase [ubiquinone] flavoprotein 1, mitochondrial [K03942; EC 7.1.1.2]
- Sdhc (116103322): succinate dehydrogenase cytochrome b560 subunit, mitochondrial [K00236]
- Ndufs2 (116103359): NADH dehydrogenase [ubiquinone] iron-sulfur protein 2, mitochondrial [K03935; EC 7.1.1.2]
- Klc2 (116103373): kinesin light chain 2 [K10407]
- Bad (116103467): bcl2-associated agonist of cell death isoform X1 [K02158]
- Stip1 (116103476): stress-induced-phosphoprotein 1 [K09553]
- 116103484: cytochrome c oxidase subunit 8 [K02273]
- Ndufb8 (116103899): NADH dehydrogenase [ubiquinone] 1 beta subcomplex subunit 8, mitochondrial [K03964]
- Ncf1 (116104663): neutrophil cytosol factor 1 [K08011]
- ND1 (34682989): NADH dehydrogenase subunit 1 [K03878; EC 7.1.1.2]
- ND2 (34682993): NADH dehydrogenase subunit 2 [K03879; EC 7.1.1.2]
- COX1 (34682999): cytochrome c oxidase subunit I [K02256; EC 7.1.1.9]
- COX2 (34683002): cytochrome c oxidase subunit II [K02261]
- ATP8 (34683004): ATP synthase F0 subunit 8 [K02125]
- ATP6 (34683005): ATP synthase F0 subunit 6 [K02126]
- COX3 (34683006): cytochrome c oxidase subunit III [K02262]
- ND3 (34683008): NADH dehydrogenase subunit 3 [K03880; EC 7.1.1.2]
- ND4L (34683010): NADH dehydrogenase subunit 4L [K03882; EC 7.1.1.2]
- ND4 (34683011): NADH dehydrogenase subunit 4 [K03881; EC 7.1.1.2]
- ND5 (34683015): NADH dehydrogenase subunit 5 [K03883; EC 7.1.1.2]
- ND6 (34683016): NADH dehydrogenase subunit 6 [K03884; EC 7.1.1.2]
- CYTB (34683018): cytochrome b [K00412]

[Compounds on the reference map, across all species]
Hydrogen peroxide; Calcium cation; 3',5'-Cyclic AMP; Superoxide; Corticosterone

Name of this pathway: Prion disease - Mastomys coucha (southern multimammate mouse)
KEGG pathway mcoc05020
Class: Human Diseases > Neurodegenerative disease

Prion diseases, also termed transmissible spongiform encephalopathies (TSEs), are a group of fatal neurodegenerative diseases that affect humans and a number of other animal species. The etiology of these diseases is thought to be associated with the conversion of a normal protein, PrPC, into an infectious, pathogenic form, PrPSc. The conversion is induced by prion infections (for example, variant Creutzfeldt-Jakob disease (vCJD), iatrogenic CJD, Kuru), mutations (familial CJD, Gerstmann-Straussler-Scheinker syndrome, fatal familial insomnia (FFI)) or unknown factors (sporadic CJD (sCJD)), and is thought to occur after PrPC has reached the plasma membrane or is re-internalized for degradation. The PrPSc form shows greater protease resistance than PrPC and accumulates in affected individuals, often in the form of extracellular plaques. Pathways that may lead to neuronal death comprise oxidative stress, regulated activation of complement, ubiquitin-proteasome and endosomal-lysosomal systems, synaptic alterations and dendritic atrophy, corticosteroid response, and endoplasmic reticulum stress. In addition, the conformational transition could lead to the lost of a beneficial activity of the natively folded protein, PrPC.

[Diseases]
- Prion disease (H00061)

[Related pathways]
- Oxidative phosphorylation; Proteasome; Calcium signaling pathway; Autophagy - animal; Protein processing in endoplasmic reticulum; Lysosome biogenesis; Endocytosis; Apoptosis; Notch signaling pathway; Complement and coagulation cascades; TNF signaling pathway
